Glycolysis / Gluconeogenesis in Candidatus Aciduliprofundum sp. MAR08-339
Subsystem of KBase model GCF_000327505.1, a genome-scale metabolic model of Candidatus Aciduliprofundum sp. MAR08-339. It holds 11 reactions and 10 genes.
The model file names no subsystems; reactions are grouped by the subsystem or pathway that their identifiers have in BiGG, VMH, KEGG or MetaCyc, so a group may be only a fragment of its pathway.

1. ATP:pyruvate 2-O-phosphotransferase (rxn00148_c0), EC 2.7.1.40
   ATP + Pyruvate ⇌ ADP + Phosphoenolpyruvate + H+  (cytosol)
   Genes: pyk [ACIM339_RS04820]
   KEGG R00200

2. GTP:oxaloacetate carboxy-lyase (adding GTP;phosphoenolpyruvate-forming) (rxn00305_c0), EC 4.1.1.32
   Oxaloacetate + GTP ⇌ CO2 + GDP + Phosphoenolpyruvate  (cytosol)
   Genes: ACIM339_RS00595
   KEGG R00431

3. 2-phospho-D-glycerate hydro-lyase (phosphoenolpyruvate-forming) (rxn00459_c0), EC 4.2.1.11
   2-Phospho-D-glycerate ⇌ H2O + Phosphoenolpyruvate  (cytosol)
   Genes: ACIM339_RS06110
   KEGG R00658

4. D-Glyceraldehyde-3-phosphate:NAD+ oxidoreductase(phosphorylating) (rxn00781_c0), EC 1.2.1.12, 1.2.1.59
   NAD + Phosphate + Glyceraldehyde3-phosphate ⇌ NADH + H+ + 1,3-Bisphospho-D-glycerate  (cytosol)
   Genes: gap [ACIM339_RS02985]
   KEGG R01061

5. ATP:3-phospho-D-glycerate 1-phosphotransferase (rxn01100_c0), EC 2.7.2.3
   ATP + 3-Phosphoglycerate ⇌ ADP + 1,3-Bisphospho-D-glycerate  (cytosol)
   Genes: ACIM339_RS02060
   KEGG R01512

6. 3-Phospho-D-glyceroyl phosphate phosphohydrolase (rxn01103_c0), EC 3.6.1.7
   H2O + 1,3-Bisphospho-D-glycerate → Phosphate + H+ + 3-Phosphoglycerate  (cytosol)
   Genes: ACIM339_RS07280
   KEGG R01515

7. 2-Phospho-D-glycerate 2,3-phosphomutase (rxn01106_c0), EC 5.4.2.1, 5.4.2.11, 5.4.2.12
   2-Phospho-D-glycerate ⇌ 3-Phosphoglycerate  (cytosol)
   Genes: ACIM339_RS06895
   KEGG R01518

8. D-glyceraldehyde-3-phosphate aldose-ketose-isomerase (rxn00747_c0), EC 5.3.1.1
   Glyceraldehyde3-phosphate ⇌ Glycerone-phosphate  (cytosol)
   Genes: tpiA [ACIM339_RS02585]
   KEGG R01015

9. acetyl-CoA:enzyme N6-(dihydrolipoyl)lysine S-acetyltransferase (rxn01871_c0), EC 2.3.1.12
   Acetyl-CoA + Dihydrolipoamide ⇌ CoA + S-Acetyldihydrolipoamide  (cytosol)
   Genes: ACIM339_RS05755
   KEGG R02569

10. Ethanol:NAD+ oxidoreductase (rxn00543_c0), EC 1.1.1.1, 1.1.1.71
   NAD + Ethanol ⇌ NADH + H+ + Acetaldehyde  (cytosol)
   Genes: ACIM339_RS03340
   KEGG R00754

11. alpha-D-Glucose 1-phosphate 1,6-phosphomutase (rxn00704_c0), EC 5.4.2.2, 5.4.2.5
   D-glucose-6-phosphate → Glucose-1-phosphate  (cytosol)
   KEGG R08639

Genes: pyk, gap, ACIM339_RS00595, tpiA, ACIM339_RS05755, ACIM339_RS02060, ACIM339_RS06895, ACIM339_RS07280, ACIM339_RS03340, ACIM339_RS06110